Organism: Chondrus crispus
Source: MapMan bin assignment (Mercator4 X4, Ensembl Plants 39)

Genes assigned to this bin (1):
- CHC_T00003196001 (hypothetical protein)

MapMan bin: Redox homeostasis > hydrogen peroxide removal > peroxiredoxin activities > type-2 peroxiredoxin (PrxII)
Identifier: 10.4.3.2
Parent bin: Redox homeostasis > hydrogen peroxide removal > peroxiredoxin activities
